Protein biosynthesis > translation initiation > Pre-Initiation Complex (PIC) module > eIF2 Met-tRNA binding factor activity > eIF2 Met-tRNA binding factor complex > component eIF2-gamma
Cucumis sativus, MapMan bin assignment (MapMan store resource 536)

Identifier: 17.3.1.2.1.3
Parent bin: Protein biosynthesis > translation initiation > Pre-Initiation Complex (PIC) module > eIF2 Met-tRNA binding factor activity > eIF2 Met-tRNA binding factor complex

Genes assigned to this bin (1):
- csav3_5g012490
